Organism: Punica granatum
Source: MapMan bin assignment (PLAZA 5.0)

Genes assigned to this bin (8):
PGR004G1380 PGR042G1070 PGR102G1873 PGR119G0282 PGR119G0524 PGR119G0613 PGR119G0706 PGR119G2522

MapMan bin: Solute transport > carrier-mediated transport > BART superfamily > AEC family > auxin transporter (PILS)
Identifier: 24.2.5.2.2
Parent bin: Solute transport > carrier-mediated transport > BART superfamily > AEC family
